Path2Models BMID000000141102: Chloroalkane and chloroalkene degradation
Organism: Pelotomaculum thermopropionicum (strain DSM 13744 / JCM 10971 / SI)
2 reactions and 2 genes.
The model assigns no subsystems; reactions are grouped by the KEGG pathway of their KEGG reaction, so a group may be only a fragment of its pathway. Arrows are two-way because the pipeline did not curate directions.

1. trans-3-Chloro-2-propene-1-ol:NAD+ oxidoreductase, EC 1.1.1.1
   H(+) + NADH(2-) + trans-3-Chloroallyl aldehyde <=> 3-chloroprop-2-en-1-ol + NAD(+)  (intracellular)
   Genes: PTH_0606 or PTH_1584
   KEGG R05233

2. cis-3-chloro-2-propene-1-ol:NAD+ oxidoreductase, EC 1.1.1.1
   H(+) + NADH(2-) + cis-3-Chloroallyl aldehyde <=> cis-3-chloroprop-2-en-1-ol + NAD(+)  (intracellular)
   Genes: PTH_0606 or PTH_1584
   KEGG R05234

Genes: PTH_0606, PTH_1584